# Chloroalkane and chloroalkene degradation - Andreesenella acetica
KEGG pathway cace00625
Organism: Andreesenella acetica (Prokaryotes > Bacteria > Clostridia > Andreesenella)
Projected from a reference pathway through KEGG orthologs, so not all of it need apply to this organism.
Class: Metabolism > Xenobiotics biodegradation and metabolism

Reactions
trans-3-Chloro-2-propene-1-ol => trans-3-Chloroallyl aldehyde. trans-3-Chloro-2-propene-1-ol + NAD+ <=> trans-3-Chloroallyl aldehyde + NADH + H+ (R05233, EC 1.1.1.1). Catalysed by alcohol dehydrogenase: adhB (CACET_c12170), CACET_c36920.
cis-3-Chloro-2-propene-1-ol => cis-3-Chloroallyl aldehyde. cis-3-Chloro-2-propene-1-ol + NAD+ <=> cis-3-Chloroallyl aldehyde + NADH + H+ (R05234, EC 1.1.1.1). Catalysed by alcohol dehydrogenase: adhB, CACET_c36920.
Acetylene => Ethylene. Acetylene + Reduced ferredoxin + 2 H+ + ATP + H2O <=> Ethylene + Oxidized ferredoxin + ADP + Orthophosphate (R05496, EC 1.18.6.1). Catalysed by nitrogenase molybdenum-iron protein alpha chain: nifD (CACET_c14000); nitrogenase iron protein NifH: nifH (CACET_c13970); nitrogenase molybdenum-iron protein beta chain: nifK1 (CACET_c14010).
